Polypeptide chain elongation in Tenacibaculum soleae

Class: Protein biosynthesis. Proteins placed by automatic annotation (unreviewed entries).

Other members. Genes: efp (BA195_11910, A0A1B9XY13)
